Purine salvage in Desulfomarina profundi KT2

Genome GCF_019703855.1 (Thermodesulfobacteriota); 2 of 5 orthologous groups present.

- Apt, Adenine/guanine phosphoribosyltransferases (COG0503; EC 2.4.2.7): LO777_RS08770 (WP_228857118.1, 173 aa), LO777_RS15365 (WP_228854735.1, 161 aa)
  AMP + diphosphate = 5-phospho-alpha-D-ribose 1-diphosphate + adenine
- HptA, Hypoxanthine-guanine phosphoribosyltransferase (COG0634; EC 2.4.2.8): LO777_RS17795 (WP_228855172.1, 190 aa)
  IMP + diphosphate = hypoxanthine + 5-phospho-alpha-D-ribose 1-diphosphate
Not found in this genome: DeoD (COG0813), XapA (COG0005), Hpt1 (COG2236)
